One subsystem of EMBL GEMs Kocuria kristinae NBRC 15354, a genome-scale metabolic model of Kocuria kristinae NBRC 15354: 6 reactions and 9 genes.
The model file names no subsystems; reactions are grouped by the subsystem or pathway that their identifiers have in BiGG, VMH, KEGG or MetaCyc, so a group may be only a fragment of its pathway.

- L-Alanine <-> D-Alanine in the cytosol. Alanine racemase (EC 5.1.1.1), encoded by WP_058730505.1.
- 2-Oxoglutarate + L-Alanine <-> L-Glutamate + Pyruvate in the cytosol. L-alanine transaminase (EC 2.6.1.2), encoded by dapC or I6G21_RS00965.
- 2-Oxoglutarate + L-Aspartate <-> L-Glutamate + Oxaloacetate in the cytosol. Aspartate transaminase (EC 2.6.1.1), encoded by dapC or WP_061225241.1 or WP_061225615.1 or I6G21_RS00965 or WP_081046290.1 or WP_081101477.1.
- 4-Phospho-L-aspartate + H+ + NADPH -> L-Aspartate 4-semialdehyde + NADP+ + Phosphate in the cytosol. Aspartate semialdehyde dehydrogenase  irreversible (EC 1.2.1.11), encoded by WP_061225611.1.
- L-Asparagine + H2O -> L-Aspartate + Ammonium in the cytosol. L-asparaginase (EC 3.5.1.38), encoded by WP_058730980.1.
- L-Asparagine + H2O -> L-Aspartate + Ammonium in the periplasm. L-asparaginase (EC 3.5.1.38), encoded by WP_058730980.1.

Genes: WP_058730505.1, dapC, I6G21_RS00965, WP_061225611.1, WP_058730980.1, WP_061225241.1, WP_061225615.1, WP_081046290.1, WP_081101477.1

Subsystem: Alanine and Aspartate Metabolism